# Quorum sensing - Pedobacter steynii
KEGG pathway psty02024
Organism: Pedobacter steynii (Prokaryotes > Bacteria > Bacteroidota > Pedobacter)
Genes are placed on KEGG's reference pathway by orthology. The organism may not use every step.
Class: Cellular Processes > Cellular community - prokaryotes

Quorum sensing (QS) is a regulatory system that allows bacteria to share information about cell density and adjust gene expression accordingly. All QS bacteria produce and release chemical signal molecules called autoinducers (AIs) that increase in concentration as a function of cell density. The most commonly studied AIs belong to one of the following three categories: acylated homoserine lactones, also referred to as AI-1, used by Gram-negative bacteria; peptide signals, used by Gram-positive bacteria; and AI-2, used by both Gram-negative and Gram-positive bacteria. QS can be divided into at least 4 steps: production of AIs by the bacterial cell; release of AIs, either actively or passively, into the surrounding environment; recognition of AIs by specific receptors; and leading to changes in gene regulation once they exceed a threshold concentration. The processes controlled by QS include virulence, competence, conjugation, antibiotic production, motility, sporulation, and biofilm formation.

Genes
* BFS30_05990: anthranilate synthase component I [K01657; EC 4.1.3.27]
* BFS30_05995: aminodeoxychorismate/anthranilate synthase component II [K01658; EC 4.1.3.27]
* BFS30_26880: hypothetical protein [K01999]
* BFS30_01275: pectate lyase [K01728; EC 4.2.2.2]
* BFS30_22520: hypothetical protein [K20276]
* BFS30_22545: hypothetical protein [K20276]
* BFS30_07490: hypothetical protein [K20276]
* BFS30_20190: hypothetical protein [K20276]
* BFS30_07550: AMP-dependent synthetase [K01897; EC 6.2.1.3]
* BFS30_00965: AMP-binding protein [K01897; EC 6.2.1.3]
* BFS30_23685: riboflavin biosynthesis protein RibD [K11752; EC 3.5.4.26, 1.1.1.193]
* BFS30_07655: efflux transporter periplasmic adaptor subunit [K18306]
* BFS30_04305: hypothetical protein [K18139]
* BFS30_22850: hypothetical protein [K18139]
* BFS30_18540: RND transporter [K18139]
* BFS30_23045: RND transporter [K18139]
* BFS30_23955: RND transporter [K18139]
* BFS30_00440: hypothetical protein [K20344]
* BFS30_07405: peptidase C39 [K20344]
* BFS30_07400: secretion protein HlyD [K20345]
* BFS30_08530: ABC transporter substrate-binding protein [K02035]
* BFS30_07970: ABC transporter permease [K02033]
* BFS30_11840: peptide transporter [K02034]
* BFS30_00610: ABC transporter ATP-binding protein [K02031]
* BFS30_18370: preprotein translocase YidC [K03217]
* BFS30_02385: protein translocase subunit SecDF [K12257]
* BFS30_13735: preprotein translocase subunit SecE [K03073]
* BFS30_11170: preprotein translocase subunit SecG [K03075]
* BFS30_12720: preprotein translocase subunit SecY [K03076]
* BFS30_02495: preprotein translocase subunit YajC [K03210]
* secA (BFS30_11345): preprotein translocase subunit SecA [K03070; EC 7.4.2.8]
* BFS30_08630: signal recognition particle-docking protein FtsY [K03110]
* BFS30_04940: signal recognition particle protein [K03106; EC 3.6.5.4]
* BFS30_11945: phospholipase C, phosphocholine-specific [K01114; EC 3.1.4.3]
* BFS30_15270: phospholipase C, phosphocholine-specific [K01114; EC 3.1.4.3]
* BFS30_23090: hypothetical protein [K20483; EC 3.13.2.4]
* BFS30_24520: hypothetical protein [K20483; EC 3.13.2.4]
* BFS30_13025: hypothetical protein [K20483; EC 3.13.2.4]
